Organism: Paractinoplanes abujensis. Proteins placed by automatic annotation (unreviewed entries).

Sub-pathway: 2-dehydro-3-deoxy-D-gluconate from pectin
Step 1 of 5: pectinesterase (EC 3.1.1.11). Genes: BKA14_000254 (A0A7W7CK97)
  [(1->4)-alpha-D-galacturonosyl methyl ester](n) + n H2O = [(1->4)-alpha-D-galacturonosyl](n) + n methanol + n H(+) [RHEA:22380]

Pathway: pectin degradation (glycan metabolism) in Paractinoplanes abujensis.
